Pathway: Glycosphingolipid biosynthesis - ganglio series - Oryza sativa japonica (Japanese rice)
KEGG pathway osa00604
Organism: Oryza sativa japonica (Japanese rice) (Eukaryotes > Plants > Monocots > Grass family)
The steps and any description are KEGG's general ones. This genome's genes are matched to them by orthology.
Class: Metabolism > Glycan biosynthesis and metabolism

[Reactions]
  GM1 => GM2. GM1 + H2O <=> GM2 + D-Galactose (R06010, EC 3.2.1.23). Catalysed by beta-galactosidase: OsJ_19375 (4339457).
  GM2 => GM3. GM2 + H2O <=> GM3 + N-Acetyl-D-galactosamine (R06004, EC 3.2.1.52). Catalysed by hexosaminidase: 4324914, 4332084, 4337620, 4338802, 4343697.

[Compounds on the reference map, across all species]
Lactosylceramide; GM3; GM2; GM1; GD1a; GT1a; GD3; GD2; GD1b; GT1b; GQ1b; GT3; GT2; GT1c; GQ1c; GP1c; GA2; Asialo-GM1; GM1b; GD1c; GD1a; GT1aalpha; GQ1balpha; GM2alpha; GM1alpha; GD1beta; Fucosyl-GM1; N-Acetylgalactosaminyl GM1b; N-Acetylgalactosaminyl GD1a; 9-O-Acetylated GD3; 9-O-Acetylated GT3

[Related pathways]
  Sphingolipid metabolism
